XMP biosynthesis via de novo pathway in Colwellia ponticola

Class: Purine metabolism. Proteins placed by automatic annotation (unreviewed entries).

Sub-pathway: XMP from IMP
Step 1 of 1: IMP dehydrogenase (EC 1.1.1.205). Genes: guaB (FCS21_00780, A0A8H2PN90)
  IMP + NAD(+) + H2O = XMP + NADH + H(+) [RHEA:11708]
